Organism: Tropicimonas sediminicola. Proteins placed by automatic annotation (unreviewed entries).

Sub-pathway: L-serine from 3-phospho-D-glycerate
Step 1 of 3: phosphoglycerate dehydrogenase (EC 1.1.1.95); 2-oxoglutarate reductase (EC 1.1.1.399). Genes: SAMN05421757_10822 (A0A239KW07)
  (2R)-3-phosphoglycerate + NAD(+) = 3-phosphooxypyruvate + NADH + H(+) [RHEA:12641]
  (R)-2-hydroxyglutarate + NAD(+) = 2-oxoglutarate + NADH + H(+) [RHEA:49612]
Step 2 of 3: phosphoserine transaminase (EC 2.6.1.52). Genes: SAMN05421757_10821 (A0A239KV95)
  O-phospho-L-serine + 2-oxoglutarate = 3-phosphooxypyruvate + L-glutamate [RHEA:14329]
Step 3 of 3: phosphoserine phosphatase (EC 3.1.3.3). Genes: SAMN05421757_104505 (A0A239IQN2)
  O-phospho-D-serine + H2O = D-serine + phosphate [RHEA:24873]
  O-phospho-L-serine + H2O = L-serine + phosphate [RHEA:21208]

Pathway: L-serine biosynthesis (amino-acid biosynthesis) in Tropicimonas sediminicola.
